# O-Antigen nucleotide sugar biosynthesis - Streptococcus koreensis
KEGG pathway ski00541
Organism: Streptococcus koreensis (Prokaryotes > Bacteria > Bacilli > Streptococcus)
Genes are placed on KEGG's reference pathway by orthology. The organism may not use every step.
Class: Metabolism > Glycan biosynthesis and metabolism

dTDP-L-Rha biosynthesis, Glc-1P => dTDP-L-Rha (module M00793, complete in this genome):
Step 1: D-Glucose 1-phosphate => dTDP-glucose. dTTP + D-Glucose 1-phosphate <=> Diphosphate + dTDP-glucose (R02328, EC 2.7.7.24). Catalysed by glucose-1-phosphate thymidylyltransferase: rfbA (D7D50_08700).
Step 2: dTDP-glucose => dTDP-4-oxo-6-deoxy-D-glucose. dTDP-glucose <=> dTDP-4-oxo-6-deoxy-D-glucose + H2O (R06513, EC 4.2.1.46). Catalysed by dTDP-glucose 4,6-dehydratase: rfbB (D7D50_08690).
Step 3: dTDP-4-oxo-6-deoxy-D-glucose <=> dTDP-4-dehydro-beta-L-rhamnose (R06514, EC 5.1.3.13). Catalysed by dTDP-4-dehydrorhamnose 3,5-epimerase: D7D50_08695.
Step 4: dTDP-4-dehydro-beta-L-rhamnose => dTDP-L-rhamnose. dTDP-L-rhamnose + NADP+ <=> dTDP-4-dehydro-beta-L-rhamnose + NADPH + H+ (R02777, EC 1.1.1.133). Catalysed by dTDP-4-dehydrorhamnose reductase: rfbD (D7D50_06920).

Further reactions:
* N-Acetylneuraminate => N-Acetyl-D-mannosamine. N-Acetylneuraminate <=> N-Acetyl-D-mannosamine + Pyruvate (R01811, EC 4.1.3.3). Catalysed by N-acetylneuraminate lyase: D7D50_02690.
* D-Glucose 1-phosphate <=> UDP-glucose. UTP + D-Glucose 1-phosphate <=> Diphosphate + UDP-glucose (R00289, EC 2.7.7.9). Catalysed by UTP--glucose-1-phosphate uridylyltransferase: galU (D7D50_03840).
* N-Acetyl-alpha-D-glucosamine 1-phosphate => UDP-N-acetyl-alpha-D-glucosamine. UTP + N-Acetyl-alpha-D-glucosamine 1-phosphate <=> Diphosphate + UDP-N-acetyl-alpha-D-glucosamine (R00416, EC 2.7.7.23). Catalysed by bifunctional UDP-N-acetylglucosamine pyrophosphorylase / glucosamine-1-phosphate N-acetyltransferase: glmU (D7D50_09835).

Compounds on the reference map, across all species:
UDP-glucose; UDP-N-acetyl-alpha-D-glucosamine; GDP-mannose; D-Glucose 1-phosphate; CMP-N-acetylneuraminate; UDP-glucuronate; D-Ribulose 5-phosphate; UDP-N-acetyl-D-galactosamine; N-Acetylneuraminate; D-Mannose 6-phosphate; GDP-L-fucose; CDP-glucose; D-Mannose 1-phosphate; N-Acetyl-D-mannosamine; dTDP-4-dehydro-beta-L-rhamnose; dTDP-glucose; Ferricytochrome b5; Ferrocytochrome b5; D-Arabinose 5-phosphate; UDP-N-acetyl-D-mannosamine; 3-Deoxy-D-manno-octulosonate; CDP-4-dehydro-6-deoxy-D-glucose; GDP-4-dehydro-6-deoxy-D-mannose; CDP-abequose; UDP-L-rhamnose; UDP-L-iduronate; GDP-6-deoxy-D-talose; GDP-6-deoxy-D-mannose; dTDP-6-deoxy-beta-L-talose; dTDP-L-rhamnose; N-Glycoloyl-neuraminate; CDP-3,6-dideoxy-D-glucose; CDP-3,6-dideoxy-D-mannose; CMP-N-glycoloylneuraminate; UDP-4-dehydro-6-deoxy-D-glucose; CMP-3-deoxy-D-manno-octulosonate; N-Acetyl-D-mannosamine 6-phosphate; dTDP-4-amino-4,6-dideoxy-D-glucose; CDP-4-dehydro-3,6-dideoxy-D-glucose; dTDP-4-amino-4,6-dideoxy-D-galactose; 3-Deoxy-D-manno-octulosonate 8-phosphate; N-Acetyl-alpha-D-glucosamine 1-phosphate; UDP-N-acetyl-2-amino-2-deoxy-D-glucuronate; UDP-2-acetamido-4-dehydro-2,6-dideoxyglucose; UDP-2-acetamido-4-amino-2,4,6-trideoxy-alpha-D-glucose; Sedoheptulose 7-phosphate; dTDP-4-acetamido-4,6-dideoxy-D-glucose; UDP-N-acetyl-D-mannosaminouronate; N-Acetylneuraminate 9-phosphate; ADP-D-glycero-beta-D-manno-heptose; ADP-L-glycero-beta-D-manno-heptose; dTDP-D-fucose; D-glycero-beta-D-manno-Heptose 7-phosphate; D-glycero-beta-D-manno-Heptose 1-phosphate; D-glycero-beta-D-manno-Heptose 1,7-bisphosphate; dTDP-4-oxo-6-deoxy-D-glucose; dTDP-3-oxo-6-deoxy-D-glucose; dTDP-3-amino-3,6-dideoxy-D-glucose; UDP-N-acetyl-D-galactosaminuronic acid; UDP-L-Ara4N; UDP-L-Ara4FN; UDP-L-Ara4O; Undecaprenyl phosphate alpha-L-Ara4FN; Undecaprenyl phosphate alpha-L-Ara4N; CDP-4-dehydro-3,6-dideoxy-D-glucose epimer; CDP-ascarylose; UDP-4-keto-rhamnose; UDP-2,3-diacetamido-2,3-dideoxy-alpha-D-glucuronate; UDP-2,3-diacetamido-2,3-dideoxy-alpha-D-mannuronate; UDP-2-acetamido-2,6-dideoxy-beta-L-arabino-hexos-4-ulose; D-glycero-alpha-D-manno-Heptose 7-phosphate; D-glycero-alpha-D-manno-Heptose 1,7-bisphosphate; D-glycero-alpha-D-manno-Heptose 1-phosphate; GDP-D-glycero-alpha-D-manno-heptose; dTDP-3-amino-3,6-dideoxy-alpha-D-galactopyranose; dTDP-3-dehydro-6-deoxy-alpha-D-galactopyranose; UDP-4-amino-4,6-dideoxy-N-acetyl-beta-L-altrosamine; UDP-2,4-bis(acetamido)-2,4,6-trideoxy-beta-L-altropyranose; 2,4-Bis(acetamido)-2,4,6-trideoxy-beta-L-altropyranose; Pseudaminic acid; CMP-pseudaminic acid; dTDP-3-acetamido-3,6-dideoxy-alpha-D-galactopyranose; UDP-N,N'-diacetylbacillosamine; UDP-2-acetamido-3-amino-2,3-dideoxy-alpha-D-glucuronate; UDP-2-acetamido-2-deoxy-alpha-D-ribo-hex-3-uluronate; dTDP-4-acetamido-4,6-dideoxy-alpha-D-galactose; N,N'-Diacetyllegionaminate; CMP-N,N'-diacetyllegionaminate; 2,4-Diacetamido-2,4,6-trideoxy-D-mannopyranose; GDP-4-dehydro-3,6-dideoxy-alpha-D-mannose; GDP-beta-L-colitose; GDP-4-amino-4,6-dideoxy-alpha-D-mannose; GDP-4-acetamido-4,6-dideoxy-alpha-D-mannose; dTDP-alpha-D-fucofuranose; UDP-2-acetamido-2,6-dideoxy-beta-L-talose; UDP-2-acetamido-2,6-dideoxy-beta-L-lyxo-4-hexulose; UDP-N-acetyl-beta-L-fucosamine; 3-Deoxy-D-glycero-D-galacto-non-2-ulopyranosonate; 3-Deoxy-D-glycero-D-galacto-non-2-ulopyranosonate 9-phosphate; CMP-3-deoxy-D-glycero-D-galacto-non-2-ulopyranosonate; UDP-2-acetamido-2-deoxy-alpha-D-galacturonamide; UDP-2,3-dideoxy-2-acetamido-3-acetamidino-alpha-D-mannuronic acid; UDP-2-acetamido-4-(D-alanylamino)-2,4,6-trideoxy-alpha-D-glucopyranose; UDP-2-acetamido-4-(D-alanylamino)-2,4,6-trideoxy-alpha-D-mannopyranose; 2-Acetamido-4-(D-alanylamino)-2,4,6-trideoxy-D-mannopyranose; 5-N-Acetyl-7-N-(D-alanyl)-legionaminic acid; CMP-5-N-acetyl-7-N-(D-alanyl)-legionaminic acid; UDP-2,4-diacetamido-2,4,6-trideoxy-beta-L-idose; UDP-2,4-diacetamido-2,4,6-trideoxy-beta-L-gulose; 2,4-Diacetamido-2,4,6-trideoxy-beta-L-gulose; 5,7-Diacetamido-3,5,7,9-tetradeoxy-L-glycero-D-galacto-non-2-ulosonic acid; CMP-5,7-diacetamido-3,5,7,9-tetradeoxy-L-glycero-D-galacto-non-2-ulosonic acid; dTDP-3-acetamido-3,6-dideoxy-alpha-D-glucose; UDP-2-acetamido-2,6-dideoxy-alpha-D-galactose; UDP-2-acetamido-2,6-dideoxy-alpha-D-glucose; UDP-2,6-dideoxy-2-acetamidino-beta-L-galactose; UDP-4-amino-4,6-dideoxy-N-acetyl-beta-L-idosamine; GDP-N-formyl-alpha-D-perosamine; UDP-2-acetamido-4-amino-2,4,6-trideoxy-D-galactose; UDP-2-acetamido-2-deoxy-L-altruronic acid; UDP-N-acetyl-alpha-D-xylosamine; UDP-yelosamine

Modules complete in this genome:
* dTDP-L-Rha biosynthesis, Glc-1P => dTDP-L-Rha (M00793)

Related pathways:
* Pentose phosphate pathway; Fructose and mannose metabolism; Amino sugar and nucleotide sugar metabolism
